Glycine, serine and threonine metabolism in Klebsiella africana
Subsystem of 2489010.4 (emmamglass/ProbioticsAndWomensHealth), a genome-scale metabolic model of Klebsiella africana. It holds 40 reactions and 57 genes.
The model file names no subsystems; reactions are grouped by the subsystem or pathway that their identifiers have in BiGG, VMH, KEGG or MetaCyc, so a group may be only a fragment of its pathway.
Identifiers like ebu:CUC76_15700 are KEGG genes, often of other species, which seem to stand in for this genome's matching genes.

reaction | equation | compartment | EC | gene rule | PMID
D-Serine Ammonia-Lyase | D-Serine => NH3 + Pyruvate | cytosol | 4.3.1.18 | ebu:CUC76_15700 or kqv:B8P98_24140 | -
Serine--Pyruvate Aminotransferase | Pyruvate + L-Serine <=> L-Alanine + Hydroxypyruvate | cytosol | 2.6.1.51 | tfr:BR63_07000 | -
Serine--Glyoxylate Aminotransferase | Glyoxalate + L-Serine <=> Hydroxypyruvate + Glycine | cytosol | 2.6.1.45 | tfr:BR63_07000 | -
Glycine Transaminase | L-Glutamate + Glyoxalate <=> 2-Oxoglutarate + Glycine | cytosol | 2.6.1.4, 2.6.1.44 | tfr:BR63_07000 | -
L-2,4-diaminobutyrate:2-oxoglutarate 4-aminotransferase | L-Glutamate + L-Aspartate4-semialdehyde <=> L-2,4-Diaminobutyrate + 2-Oxoglutarate | cytosol | 2.6.1.-, 2.6.1.76 | kpe:KPK_2553 | -
3Php Transaminase | 2-Oxoglutarate + phosphoserine <=> L-Glutamate + 3-Phosphonooxypyruvate | cytosol | 2.6.1.52 | kpm:KPHS_18150 | -
Phosphoglycerate Dehydrogenase | NAD + 3-Phosphoglycerate <=> 3-Phosphonooxypyruvate + NADH + H+ | cytosol | 1.1.1.95 | kpe:KPK_3939 or kpn:KPN_03348 or kqv:B8P98_14320 | -
N2-acetyl-L-2,4-diaminobutanoate amidohydrolase | (2S)-2-acetamido-4-aminobutanoate + H2O <=> Acetate + L-2,4-Diaminobutyrate | cytosol | 3.5.1.-, 3.5.1.125 | daa:AKL17_0185 | -
L-2,4-diaminobutanoate carboxy-lyase | H+ + L-2,4-Diaminobutyrate => CO2 + 1,3-Propanediamine | cytosol | 4.1.1.86 | kqv:B8P98_13535 | -
5,10-Methylenetetrahydrofolate:glycine hydroxymethyltransferase | L-Serine + Tetrahydrofolate <=> H2O + Glycine + 5-10-Methylenetetrahydrofolate | cytosol | 2.1.2.1 | kpn:KPN_02876 or aji:C0Z10_10315 | -
Glycine-Cleavage Complex (Lipoylprotein), Mitochondrial | Glycine + H+ + Lipoylprotein <=> CO2 + S-Aminomethyldihydrolipoylprotein | cytosol | 1.4.4.2 | ebu:CUC76_19600 | -
S-Aminomethyldihydrolipoylprotein:(6S)-Tetrahydrofolate Aminomethyltransferase (Ammonia-Forming) | S-Aminomethyldihydrolipoylprotein + Tetrahydrofolate <=> NH3 + 5-10-Methylenetetrahydrofolate + Dihydrolipolprotein | cytosol | 2.1.2.10 | msd:MYSTI_06963 or kpu:KP1_4628 | -
dihydrolipoylprotein:NAD+ oxidoreductase | Dihydrolipolprotein + NAD <=> Lipoylprotein + NADH + H+ | cytosol | 1.8.1.4 | kpn:KPN_00120 | -
Rxn0-5234.M.Chlamyexp.L-Allo-Threonine | L-Allothreonine <=> Glycine + Acetaldehyde | cytosol | 4.1.2.48, 4.1.2.49, 4.1.2.5 | kqu:AVR78_13335 | -
Threonine Aldolase | L-Threonine <=> Glycine + Acetaldehyde | cytosol | 4.1.2.5 | kqu:AVR78_13335 | -
Acetyl-Coa:Glycine C-Acetyltransferase | Acetyl-CoA + Glycine <=> CoA + L-2-Amino-acetoacetate | cytosol | 2.3.1.29 | kva:Kvar_0140 | -
L-Threonine:NAD+ oxidoreductase | NAD + L-Threonine <=> L-2-Amino-acetoacetate + NADH + H+ | cytosol | 1.1.1.103 | kqv:B8P98_00800 | -
D-Glycerate Dehydrogenase | NADP + Glycerate <=> NADPH + H+ + Hydroxypyruvate | cytosol | 1.1.1.79, 1.1.1.81 | ebu:CUC76_16575 or kpe:KPK_2038 or kpe:KPK_4701 or kqv:B8P98_06310 or kqv:B8P98_17970 | -
D-Glycerate Dehydrogenase | NAD + Glycerate <=> NADH + H+ + Hydroxypyruvate | cytosol | 1.1.1.26, 1.1.1.29, 1.1.1.81 | ebu:CUC76_16575 or kpe:KPK_2038 or kpe:KPK_4701 or kqv:B8P98_06310 or kqv:B8P98_17970 | -
Aspartate Kinase | ATP + L-Aspartate <=> ADP + 4-Phospho-L-aspartate | cytosol | 2.7.2.4 | kva:Kvar_4832 or kqv:B8P98_27155 or kpu:KP1_0820 | -
Aspartate-Semialdehyde Dehydrogenase | NADPH + 4-Phospho-L-aspartate + H+ <=> NADP + Phosphate + L-Aspartate4-semialdehyde | cytosol | 1.2.1.11 | kci:CKCE_0405 or kva:Kvar_2539 or kva:Kvar_0301 or pgb:H744_2c2795 | -
Homoserine Dehydrogenase | NAD + L-Homoserine <=> NADH + H+ + L-Aspartate4-semialdehyde | cytosol | 1.1.1.3 | kqv:B8P98_27155 or kpu:KP1_0820 | -
Homoserine Dehydrogenase | NADP + L-Homoserine <=> NADPH + H+ + L-Aspartate4-semialdehyde | cytosol | 1.1.1.3 | kqv:B8P98_27155 or kpu:KP1_0820 | -
ATP:L-homoserine O-phosphotransferase | L-Homoserine + ATP => ADP + H+ + O-Phospho-L-homoserine | cytosol | 2.7.1.39 | hag:BB497_06380 or kpn:KPN_00003 | -
O-Phospho-L-homoserine phospho-lyase (adding water) | O-Phospho-L-homoserine + H2O => L-Threonine + Phosphate | cytosol | 4.2.3.1, 4.2.99.2 | chyo:CHH_0674 or kpu:KP1_0823 | -
L-serine dehydratase | L-Threonine => NH3 + 2-Oxobutyrate | cytosol | 4.3.1.19 | kpnk:BN49_3396 or kpn:KPN_04271 | -
Aminoacetone:Oxygen Oxidoreductase(Deaminating) | Aminoacetone + H2O + O2 => NH3 + H2O2 + 2-Oxopropanal | cytosol | 1.4.3.21, 1.4.3.4 | mcq:BN44_60679 or sedi:EBB79_02775 or kpu:KP1_2469 | -
R09800 | Ectoine + H2O <=> (2S)-2-acetamido-4-aminobutanoate | cytosol | 3.5.4.44 | halo:BWR19_14485 or hmn:HM131_02830 | -
Creatine amidinohydrolase | Creatine + H2O => Sarcosine + Urea | cytosol | 3.5.3.3 | dva:DAD186_08130 | -
SARCOX-RXN | H2O + O2 + Sarcosine => H2O2 + Glycine + Formaldehyde | cytosol | 1.5.3.1 | lpav:PLANPX_2201 | -
choline,reduced-ferredoxin:oxygen oxidoreductase | Choline + O2 + 2 H+ + 2 Reducedferredoxin <=> 2 H2O + Betaine aldehyde + 2 Oxidizedferredoxin | cytosol | 1.14.15.7 | cap:CLDAP_18710 | -
Betaine-Aldehyde Dehydrogenase | Betaine aldehyde + H2O + NAD <=> BET + NADH + 2 H+ | cytosol | 1.2.1.8 | kpm:KPHS_14160 or snj:A7E77_00810 | -
P-Cumic Alcohol:Nadp+ Oxidoreductase | H2O + NADP + Betaine aldehyde <=> NADPH + 2 H+ + BET | cytosol | 1.2.1.8 | kpm:KPHS_14160 or snj:A7E77_00810 | -
L-O-Phosphoserine phosphohydrolase | phosphoserine + H2O => Phosphate + L-Serine | cytosol | 3.1.3.3 | kpn:KPN_04843 | -
Tryptophan Synthase | L-Serine + Indoleglycerol phosphate <=> H2O + L-Tryptophan + Glyceraldehyde3-phosphate | cytosol | 4.2.1.20 | kpn:KPN_01254 or sof:NCTC11214_01007 or cfar:CI104_09840 or kqv:B8P98_16055 | -
L-Serine Ammonia-Lyase | L-Serine => NH3 + Pyruvate | cytosol | 4.2.1.13, 4.3.1.17, 4.3.1.19 | kpnk:BN49_3396 or kpn:KPN_04271 or kpu:KP1_3455 or kqv:B8P98_05385 | -
L-Serine Hydro-Lyase (Adding Hydrogen Sulfide, L-Cysteine-Forming) | L-Serine + H+ + H2S <=> H2O + L-Cysteine | cytosol | 4.2.1.22 | kpp:A79E_0713 | -
CYSTATHIONINE-BETA-SYNTHASE-RXN | L-Serine + Homocysteine <=> H2O + (2R)-2-azaniumyl-4-{[(2R)-2-azaniumyl-2-carboxylatoethyl]sulfanyl}butanoate | cytosol | 4.2.1.22 | kpp:A79E_0713 | -
Cdp-Diacylglycerol:L-Serine 3-Phosphatidyltransferase | L-Serine + CDP-diacylglycerol <=> CMP + H+ + ps_BS | cytosol | 2.7.8.8 | kva:Kvar_1155 | -
Cystathionine gamma-lyase | H2O + Cystathionine => NH3 + L-Cysteine + 2-Oxobutyrate | cytosol | 4.4.1.1 | kva:Kvar_0681 | -

Genes: kci:CKCE_0405, kva:Kvar_2539, kva:Kvar_0301, pgb:H744_2c2795, ebu:CUC76_15700, kqv:B8P98_24140, kpm:KPHS_14160, snj:A7E77_00810, kpn:KPN_01254, sof:NCTC11214_01007, cfar:CI104_09840, kqv:B8P98_16055, kpe:KPK_2553, tfr:BR63_07000, chyo:CHH_0674, kpu:KP1_0823, kpn:KPN_02876, aji:C0Z10_10315, kva:Kvar_4832, kqv:B8P98_27155, kpu:KP1_0820, daa:AKL17_0185, kpnk:BN49_3396, kpn:KPN_04271, kpu:KP1_3455, kqv:B8P98_05385, hag:BB497_06380, kpn:KPN_00003, kpn:KPN_00120, ebu:CUC76_16575, kpe:KPK_2038, kpe:KPK_4701, kqv:B8P98_06310, kqv:B8P98_17970, mcq:BN44_60679, sedi:EBB79_02775, kpu:KP1_2469, msd:MYSTI_06963, kpu:KP1_4628, halo:BWR19_14485, hmn:HM131_02830, dva:DAD186_08130, ebu:CUC76_19600, kqv:B8P98_00800, kqu:AVR78_13335, cap:CLDAP_18710, lpav:PLANPX_2201, kpp:A79E_0713, kpn:KPN_04843, kva:Kvar_0681, kqv:B8P98_13535, kpe:KPK_3939, kpn:KPN_03348, kqv:B8P98_14320, kva:Kvar_0140, kpm:KPHS_18150, kva:Kvar_1155